Organism: Zoysia japonica ssp. nagirizaki
Source: MapMan bin assignment (PLAZA 5.0)

Component ORC3 (1):
Zjn_sc00033.1.g01520.1.am.mk

Component ORC4 (1):
Zjn_sc00029.1.g02480.1.sm.mk

Component ORC5 (1):
Zjn_sc00014.1.g04970.1.sm.mk

Component ORC6 (2):
Zjn_sc00001.1.g02990.1.am.mk, Zjn_sc00044.1.g02610.1.am.mk

MapMan bin: Cell cycle organisation > DNA replication > preinitiation > origin recognition complex
Identifier: 13.2.1.1
Parent bin: Cell cycle organisation > DNA replication > preinitiation
Child terms with annotated genes: Cell cycle organisation > DNA replication > preinitiation > origin recognition complex > component ORC3 (1); Cell cycle organisation > DNA replication > preinitiation > origin recognition complex > component ORC4 (1); Cell cycle organisation > DNA replication > preinitiation > origin recognition complex > component ORC5 (1); Cell cycle organisation > DNA replication > preinitiation > origin recognition complex > component ORC6 (2)
